EMBL GEMs Sanguibacter suarezii NBRC 16159: Glucan Metabolism
Organism: Sanguibacter suarezii NBRC 16159
5 reactions and 4 genes.
The model file names no subsystems; reactions are grouped by the subsystem or pathway that their identifiers have in BiGG, VMH, KEGG or MetaCyc, so a group may be only a fragment of its pathway.

reaction | equation | compartment | EC | gene rule | PMID
Glucan hydrolysis by beta-1,4- and beta-1,3 glucosidase | 3 H2O + Beta-1,3/1,4-glucan (Barley, n=4, Glc beta1->3,4 Glc) -> 4 D-Glucose | cytosol | - | WP_066460627.1 or WP_083941605.1 or WP_083941761.1 | -
Glucan hydrolysis by beta-1,4- and beta-1,3 glucosidase | 5 H2O + Beta-1,3/1,4-glucan (Barley, n=6, Glc beta1->3,4 Glc) -> 6 D-Glucose | cytosol | - | WP_066460627.1 or WP_083941605.1 or WP_083941761.1 | -
Glucan hydrolysis by beta-1,4- and beta-1,3 glucosidase | 249 H2O + Beta-1,3/1,4-glucan (Barley, n=1500, Glc beta1->3,4 Glc) -> 250 Beta-1,3/1,4-glucan (Barley, n=6, Glc beta1->3,4 Glc) | extracellular space | - | WP_066464277.1 | -
Glucan hydrolysis by beta-1,4- and beta-1,3 glucosidase | 309 H2O + Beta-1,3/1,4-glucan (Barley, n=1500, Glc beta1->3,4 Glc) -> 180 Beta-1,3/1,4-glucan (Barley, n=4, Glc beta1->3,4 Glc) + 130 Beta-1,3/1,4-glucan (Barley, n=6, Glc beta1->3,4 Glc) | extracellular space | - | WP_066464277.1 | -
Glucan hydrolysis by beta-1,4- and beta-1,3 glucosidase | 374 H2O + Beta-1,3/1,4-glucan (Barley, n=1500, Glc beta1->3,4 Glc) -> 375 Beta-1,3/1,4-glucan (Barley, n=4, Glc beta1->3,4 Glc) | extracellular space | - | WP_066464277.1 | -